MapMan bin: Protein translocation > endoplasmic reticulum
Species: Solanum tuberosum
Database: MapMan bin assignment (Mercator4 v7, UniTato)
Identifier: 23.3
Parent bin: Protein translocation
Child terms with annotated genes: Protein translocation > endoplasmic reticulum > Sec co-translocation system (19); Protein translocation > endoplasmic reticulum > Sec post-translocation system (6); Protein translocation > endoplasmic reticulum > Sec61 translocation complex (7); Protein translocation > endoplasmic reticulum > GET post-translational insertion system (10); Protein translocation > endoplasmic reticulum > EMC membrane protein insertion complex (12)

Protein translocation > endoplasmic reticulum > Sec co-translocation system (19):
Soltu.DM.01G013890 Soltu.DM.01G014250 Soltu.DM.01G014260 Soltu.DM.01G014290 Soltu.DM.01G014340 Soltu.DM.01G014410 Soltu.DM.01G014430 Soltu.DM.01G014440 Soltu.DM.02G006650 Soltu.DM.03G014000 Soltu.DM.03G026080 Soltu.DM.03G030880 Soltu.DM.06G014270 Soltu.DM.08G029660 Soltu.DM.11G018550 Soltu.DM.11G020700 Soltu.DM.12G001130 Soltu.DM.12G010980 Soltu.DM.12G027290

Protein translocation > endoplasmic reticulum > Sec post-translocation system (6):
Soltu.DM.03G023350, Soltu.DM.01G004640, Soltu.DM.09G004110, Soltu.DM.11G019900, Soltu.DM.06G029240, Soltu.DM.01G004630

Protein translocation > endoplasmic reticulum > Sec61 translocation complex (7):
- Soltu.DM.03G031100
- Soltu.DM.05G020610
- Soltu.DM.06G005840
- Soltu.DM.02G015280
- Soltu.DM.10G003040
- Soltu.DM.05G020600
- Soltu.DM.06G027220

Protein translocation > endoplasmic reticulum > GET post-translational insertion system (10):
- Soltu.DM.08G006440
- Soltu.DM.05G020300
- Soltu.DM.12G020280
- Soltu.DM.02G005240
- Soltu.DM.11G011230
- Soltu.DM.10G006980
- Soltu.DM.03G034720
- Soltu.DM.01G032610
- Soltu.DM.08G017110
- Soltu.DM.02G022640

Protein translocation > endoplasmic reticulum > EMC membrane protein insertion complex (12):
Soltu.DM.01G018780 Soltu.DM.01G036980 Soltu.DM.04G014700 Soltu.DM.05G024480 Soltu.DM.06G019490 Soltu.DM.07G005040 Soltu.DM.07G007570 Soltu.DM.08G001890 Soltu.DM.08G010220 Soltu.DM.09G004720 Soltu.DM.09G005460 Soltu.DM.10G000880
